Glutathione biosynthesis in Cognatiyoonia sediminum

Class: Sulfur metabolism. Proteins placed by automatic annotation (unreviewed entries).

Sub-pathway: glutathione from L-cysteine and L-glutamate
Step 2 of 2: glutathione synthase (EC 6.3.2.3). Genes: gshB (SAMN05444003_1429, A0A1M5NI08)
  gamma-L-glutamyl-L-cysteine + glycine + ATP = glutathione + ADP + phosphate + H(+) [RHEA:13557]
